Peptidoglycan degradation in Enterobacter cloacae subsp. cloacae ATCC 13047

Class: Cell wall degradation. Proteins placed by automatic annotation (unreviewed entries).

Member. Genes: mpaA (ECL_01798, A0A0H3CJ75)
  L-alanyl-gamma-D-glutamyl-meso-2,6-diaminopimelate + H2O = L-alanyl-D-glutamate + meso-2,6-diaminopimelate [RHEA:28398]
